DTDP-L-rhamnose biosynthesis in Thalassotalea mangrovi

Class: Carbohydrate biosynthesis. Proteins placed by automatic annotation (unreviewed entries).

Member: dTDP-4-dehydrorhamnose 3,5-epimerase (EC 5.1.3.13). Genes: rfbC (E8M12_10965, A0A4V5NUD7)
  dTDP-4-dehydro-6-deoxy-alpha-D-glucose = dTDP-4-dehydro-beta-L-rhamnose [RHEA:16969]
Member: dTDP-4-dehydrorhamnose reductase (EC 1.1.1.133). Genes: rfbD (E8M12_10960, A0A4U1B3W1), E8M12_05795 (A0A4U1B6Q1)
  dTDP-beta-L-rhamnose + NADP(+) = dTDP-4-dehydro-beta-L-rhamnose + NADPH + H(+) [RHEA:21796]
